Aromatic amino acid biosynthesis in Clostridium perfringens ATCC 13124

Genome GCF_000013285.1 (Clostridia); 10 of 23 orthologous groups present.

- AroGA, 3-deoxy-D-arabino-heptulosonate 7-phosphate (DAHP) synthase (COG2876; EC 2.5.1.54): CPF_RS03420 (WP_003457101.1, 337 aa)
  D-erythrose 4-phosphate + phosphoenolpyruvate + H2O = 7-phospho-2-dehydro-3-deoxy-D-arabino-heptonate + phosphate
- AroB, 3-dehydroquinate synthetase (COG0337; EC 4.2.3.4): CPF_RS03425 (WP_011590308.1, 350 aa)
  7-phospho-2-dehydro-3-deoxy-D-arabino-heptonate = 3-dehydroquinate + phosphate
- AroQ, 3-dehydroquinate dehydratase (COG0757; EC 4.2.1.10): CPF_RS03455 (WP_011590314.1, 144 aa)
  3-dehydroquinate = 3-dehydroshikimate + H2O
- AroE, Shikimate 5-dehydrogenase (COG0169; EC 1.1.1.25): CPF_RS03445 (WP_011590313.1, 271 aa)
  shikimate + NADP(+) = 3-dehydroshikimate + NADPH + H(+)
- AroK, Shikimate kinase (COG0703; EC 2.7.1.71): CPF_RS03450 (WP_003476990.1, 167 aa)
  shikimate + ATP = 3-phosphoshikimate + ADP + H(+)
- AroA, 5-enolpyruvylshikimate-3-phosphate synthase (COG0128; EC 2.5.1.19): CPF_RS03430 (WP_011590309.1, 424 aa)
  3-phosphoshikimate + phosphoenolpyruvate = 5-O-(1-carboxyvinyl)-3-phosphoshikimate + phosphate
- AroC, Chorismate synthase (COG0082; EC 4.2.3.5): CPF_RS03435 (WP_011590310.1, 357 aa)
  5-O-(1-carboxyvinyl)-3-phosphoshikimate = chorismate + phosphate
- PheA, Chorismate mutase (COG1605; EC 5.4.99.5): CPF_RS03440 (WP_011590311.1, 97 aa)
  chorismate = prephenate
- TrpE, Anthranilate/para-aminobenzoate synthases component I (COG0147): CPF_RS06210 (WP_011590642.1, 448 aa)
- PabA, Anthranilate/para-aminobenzoate synthase component II (glutamine amidotransferase) (COG0512): CPF_RS06205 (WP_003458624.1, 196 aa)
Not found in this genome: AroG1 (COG0722), AroG2 (COG3200), AroD (COG0710), AroK2 (COG1685), AroH (COG4401), PheA2 (COG0077), TyrA (COG0287), TrpD (COG0547), TrpF (COG0135), TrpC (COG0134), TrpA (COG0159), TrpB (COG0133), TrpB2 (COG1350)
